Sphingolipid metabolism in Urocolius indicus

Class: Lipid metabolism. Proteins placed by automatic annotation (unreviewed entries).

Member: sphingomyelin phosphodiesterase (EC 3.1.4.12). Genes: Smpd3 (UROIND_R09716, A0A852L7S3)
  a sphingomyelin + H2O = phosphocholine + an N-acylsphing-4-enine + H(+) [RHEA:19253]
  N-(hexadecanoyl)-sphing-4-enine-1-phosphocholine + H2O = N-hexadecanoylsphing-4-enine + phosphocholine + H(+) [RHEA:45644]
Member: ceramidase (EC 3.5.1.23). Genes: Acer1 (UROIND_R01255, A0A852KE14), Acer2 (UROIND_R04274, A0A852L6D5), Acer3 (UROIND_R05587, A0A852L948)
  an N-acylsphing-4-enine + H2O = sphing-4-enine + a fatty acid [RHEA:20856]
  N-(9Z-octadecenoyl)-sphing-4-enine + H2O = sphing-4-enine + (9Z)-octadecenoate [RHEA:41299]
  an N-acylsphinganine + H2O = sphinganine + a fatty acid [RHEA:33551]
Member. Genes: Cers2 (UROIND_R15642, A0A852K9G5), Cers6 (UROIND_R14107, A0A852KNC5), Cers5 (UROIND_R02146, A0A852KNW4), Cers4 (UROIND_R04494, A0A852KRQ6), Cers3 (UROIND_R13910, A0A852KT72), Cers1 (UROIND_R12556, A0A852KTB8)
  sphinganine + octadecanoyl-CoA = N-(octadecanoyl)-sphinganine + CoA + H(+) [RHEA:36547]
Member. Genes: Ugcg (UROIND_R03897, A0A852L9I3)
  N-(9Z-octadecenoyl)-sphing-4-enine + UDP-alpha-D-xylose = beta-D-xylosyl-(1<->1')-N-(9Z-octadecenoyl)-sphing-4-enine + UDP + H(+) [RHEA:70247]
  UDP-alpha-D-xylose + an N-acylsphing-4-enine = a beta-D-xylosyl-(1<->1')-N-acylsphing-4-enine + UDP + H(+) [RHEA:70243]
Other members. Genes: Sptssb_0 (UROIND_R13004, A0A852KPK4), Sptssb_1 (UROIND_R12899, A0A852L196)
